Organism: Eucalyptus grandis
Source: MapMan bin assignment (PLAZA 5.0)

Genes assigned to this bin (1):
- LOC104437031 (phospholipid--sterol O-acyltransferase)

MapMan bin: Lipid metabolism > phytosterol biosynthesis > phytosterol esterification > phospholipid:sterol acyltransferase
Identifier: 5.5.4.1
Parent bin: Lipid metabolism > phytosterol biosynthesis > phytosterol esterification
